Organism: Physcomitrium patens
Source: MapMan bin assignment (MapMan store resource 542)

Genes assigned to this bin (1):
- pp3c24_5050v3.1

MapMan bin: Amino acid metabolism > amino acid degradation > arginine > urease
Identifier: 4.6.1.2
Parent bin: Amino acid metabolism > amino acid degradation > arginine
